Isopentenyl diphosphate biosynthesis via DXP pathway in Aeromicrobium piscarium

Class: Isoprenoid biosynthesis. Proteins placed by automatic annotation (unreviewed entries).

Sub-pathway: isopentenyl diphosphate from 1-deoxy-D-xylulose 5-phosphate
Step 1 of 6: 1-deoxy-D-xylulose-5-phosphate reductoisomerase (EC 1.1.1.267). Genes: dxr (FNM00_03015, A0A554SGE5)
  2-C-methyl-D-erythritol 4-phosphate + NADP(+) = 1-deoxy-D-xylulose 5-phosphate + NADPH + H(+) [RHEA:13717]
Step 2 of 6: 2-C-methyl-D-erythritol 4-phosphate cytidylyltransferase (EC 2.7.7.60). Genes: ispD (FNM00_11955, A0A554S7L3)
  2-C-methyl-D-erythritol 4-phosphate + CTP + H(+) = 4-CDP-2-C-methyl-D-erythritol + diphosphate [RHEA:13429]
Step 3 of 6: 4-(cytidine 5'-diphospho)-2-C-methyl-D-erythritol kinase (EC 2.7.1.148). Genes: ispE (FNM00_11830, A0A554S7J5)
  4-CDP-2-C-methyl-D-erythritol + ATP = 4-CDP-2-C-methyl-D-erythritol 2-phosphate + ADP + H(+) [RHEA:18437]
Step 4 of 6: 2-C-methyl-D-erythritol 2,4-cyclodiphosphate synthase (EC 4.6.1.12). Genes: ispF (FNM00_00965, A0A554SPJ8)
  4-CDP-2-C-methyl-D-erythritol 2-phosphate = 2-C-methyl-D-erythritol 2,4-cyclic diphosphate + CMP [RHEA:23864]
Step 5 of 6: (E)-4-hydroxy-3-methylbut-2-enyl-diphosphate synthase (flavodoxin) (EC 1.17.7.3). Genes: ispG (FNM00_03005, A0A554SGE0)
  (2E)-4-hydroxy-3-methylbut-2-enyl diphosphate + oxidized [flavodoxin] + H2O + 2 H(+) = 2-C-methyl-D-erythritol 2,4-cyclic diphosphate + reduced [flavodoxin] [RHEA:43604]
Step 6 of 6: 4-hydroxy-3-methylbut-2-enyl diphosphate reductase (EC 1.17.7.4). Genes: ispH (FNM00_14230, A0A554RX24)
  isopentenyl diphosphate + 2 oxidized [2Fe-2S]-[ferredoxin] + H2O = (2E)-4-hydroxy-3-methylbut-2-enyl diphosphate + 2 reduced [2Fe-2S]-[ferredoxin] + 2 H(+) [RHEA:24488]
  dimethylallyl diphosphate + 2 oxidized [2Fe-2S]-[ferredoxin] + H2O = (2E)-4-hydroxy-3-methylbut-2-enyl diphosphate + 2 reduced [2Fe-2S]-[ferredoxin] + 2 H(+) [RHEA:24825]
